# Glycolysis / Gluconeogenesis - Streptomyces argyrophylli
KEGG pathway sarg00010
Organism: Streptomyces argyrophylli (Prokaryotes > Bacteria > Actinomycetota > Streptomyces)
Derived from the reference map by orthology, which does not show that the pathway is active here.
Class: Metabolism > Carbohydrate metabolism

Glycolysis (Embden-Meyerhof pathway), glucose => pyruvate (module M00001, complete in this genome)
1. alpha-D-Glucose => alpha-D-Glucose 6-phosphate. ATP + alpha-D-Glucose <=> ADP + alpha-D-Glucose 6-phosphate (R01786, EC 2.7.1.2). Catalysed by glucokinase: HKX69_06595, HKX69_19045, HKX69_25300, HKX69_30850. Alternatively: Polyphosphate + alpha-D-Glucose <=> Polyphosphate + alpha-D-Glucose 6-phosphate (R02189, EC 2.7.1.63). Catalysed by polyphosphate glucokinase: HKX69_12285.
2. alpha-D-Glucose 6-phosphate <=> D-Fructose 6-phosphate (R13199, EC 5.3.1.9). Catalysed by glucose-6-phosphate isomerase: pgi (HKX69_04905), pgi (HKX69_26340).
3. D-Fructose 6-phosphate => D-Fructose 1,6-bisphosphate. ATP + D-Fructose 6-phosphate <=> ADP + D-Fructose 1,6-bisphosphate (R00756, EC 2.7.1.11). Catalysed by ATP-dependent phosphofructokinase / diphosphate-dependent phosphofructokinase: HKX69_10655, HKX69_25335, HKX69_30255.
4. D-Fructose 1,6-bisphosphate <=> Glycerone phosphate + D-Glyceraldehyde 3-phosphate (R01068, EC 4.1.2.13). Catalysed by fructose-bisphosphate aldolase, class II: fbaA (HKX69_16210), HKX69_34690.
5. Glycerone phosphate <=> D-Glyceraldehyde 3-phosphate. D-Glyceraldehyde 3-phosphate <=> Glycerone phosphate (R01015, EC 5.3.1.1). Catalysed by triosephosphate isomerase (TIM): HKX69_26320.
6. D-Glyceraldehyde 3-phosphate <=> 3-Phospho-D-glyceroyl phosphate. D-Glyceraldehyde 3-phosphate + Orthophosphate + NAD+ <=> 3-Phospho-D-glyceroyl phosphate + NADH + H+ (R01061, EC 1.2.1.12). Catalysed by glyceraldehyde 3-phosphate dehydrogenase (phosphorylating): gap (HKX69_26310), HKX69_32690, gap (HKX69_33970).
7. 3-Phospho-D-glyceroyl phosphate <=> 3-Phospho-D-glycerate. ATP + 3-Phospho-D-glycerate <=> ADP + 3-Phospho-D-glyceroyl phosphate (R01512, EC 2.7.2.3). Catalysed by phosphoglycerate kinase: HKX69_26315.
8. 3-Phospho-D-glycerate <=> 2-Phospho-D-glycerate. 2-Phospho-D-glycerate <=> 3-Phospho-D-glycerate (R01518, EC 5.4.2.11). Catalysed by 2,3-bisphosphoglycerate-dependent phosphoglycerate mutase: HKX69_18840.
9. 2-Phospho-D-glycerate <=> Phosphoenolpyruvate. 2-Phospho-D-glycerate <=> Phosphoenolpyruvate + H2O (R00658, EC 4.2.1.11). Catalysed by enolase 1/2/3: eno (HKX69_20300).
10. Phosphoenolpyruvate => Pyruvate. ATP + Pyruvate <=> ADP + Phosphoenolpyruvate (R00200, EC 2.7.1.40). Catalysed by pyruvate kinase: pyk (HKX69_10670), pyk (HKX69_25900).

Gluconeogenesis, oxaloacetate => fructose-6P (module M00003, complete in this genome)
1. Oxaloacetate => Phosphoenolpyruvate. GTP + Oxaloacetate <=> GDP + Phosphoenolpyruvate + CO2 (R00431, EC 4.1.1.32). Catalysed by phosphoenolpyruvate carboxykinase (GTP): HKX69_12630. Alternatively: ITP + Oxaloacetate <=> IDP + Phosphoenolpyruvate + CO2 (R00726, EC 4.1.1.32). Catalysed by phosphoenolpyruvate carboxykinase (GTP): HKX69_12630.
2. Phosphoenolpyruvate <=> 2-Phospho-D-glycerate. Reaction R00658 (eno), as in step 9 of module M00001.
3. 2-Phospho-D-glycerate <=> 3-Phospho-D-glycerate. Reaction R01518 (HKX69_18840), as in step 8 of module M00001.
4. 3-Phospho-D-glycerate <=> 3-Phospho-D-glyceroyl phosphate. Reaction R01512 (HKX69_26315), as in step 7 of module M00001.
5. 3-Phospho-D-glyceroyl phosphate <=> D-Glyceraldehyde 3-phosphate. Reaction R01061 (gap, HKX69_32690), as in step 6 of module M00001.
6. D-Glyceraldehyde 3-phosphate <=> Glycerone phosphate. Reaction R01015 (HKX69_26320), as in step 5 of module M00001.
7. Glycerone phosphate + D-Glyceraldehyde 3-phosphate <=> D-Fructose 1,6-bisphosphate. Reaction R01068 (fbaA, HKX69_34690), as in step 4 of module M00001.
8. D-Fructose 1,6-bisphosphate => D-Fructose 6-phosphate. D-Fructose 1,6-bisphosphate + H2O <=> D-Fructose 6-phosphate + Orthophosphate (R00762, EC 3.1.3.11). Catalysed by fructose-1,6-bisphosphatase II: glpX (HKX69_12320).

Pyruvate oxidation, pyruvate => acetyl-CoA (module M00307, complete in this genome)
1. Pyruvate + Thiamin diphosphate => 2-(alpha-Hydroxyethyl)thiamine diphosphate. Pyruvate + Thiamin diphosphate <=> 2-(alpha-Hydroxyethyl)thiamine diphosphate + CO2 (R00014, EC 1.2.4.1). Catalysed by pyruvate dehydrogenase E1 component subunit alpha: pdhA (HKX69_33740); pyruvate dehydrogenase E1 component subunit beta: HKX69_33745; pyruvate dehydrogenase E1 component: aceE (HKX69_24080), aceE (HKX69_25030).
2. 2-(alpha-Hydroxyethyl)thiamine diphosphate + Enzyme N6-(lipoyl)lysine <=> [Dihydrolipoyllysine-residue acetyltransferase] S-acetyldihydrolipoyllysine + Thiamin diphosphate (R03270, EC 1.2.4.1). Catalysed by pyruvate dehydrogenase E1 component subunit alpha: pdhA; pyruvate dehydrogenase E1 component subunit beta: HKX69_33745; pyruvate dehydrogenase E1 component: aceE.
3. [Dihydrolipoyllysine-residue acetyltransferase] S-acetyldihydrolipoyllysine <=> Acetyl-CoA + Enzyme N6-(dihydrolipoyl)lysine. Acetyl-CoA + Enzyme N6-(dihydrolipoyl)lysine <=> CoA + [Dihydrolipoyllysine-residue acetyltransferase] S-acetyldihydrolipoyllysine (R02569, EC 2.3.1.12). Catalysed by pyruvate dehydrogenase E2 component (dihydrolipoyllysine-residue acetyltransferase): sucB (HKX69_25040), HKX69_33750.
- Alternative to steps 1-3: Pyruvate => Acetyl-CoA. Pyruvate + CoA + NAD+ <=> Acetyl-CoA + CO2 + NADH + H+ (R00209, EC 1.2.1.104). Catalysed by pyruvate dehydrogenase E1 component subunit alpha: pdhA; pyruvate dehydrogenase E1 component subunit beta: HKX69_33745; pyruvate dehydrogenase E1 component: aceE; dihydrolipoyl dehydrogenase: lpdA (HKX69_07305), lpdA (HKX69_25045); pyruvate dehydrogenase E2 component (dihydrolipoyllysine-residue acetyltransferase): sucB, HKX69_33750. Alternatively: 2 Reduced ferredoxin + Acetyl-CoA + CO2 + 2 H+ <=> 2 Oxidized ferredoxin + Pyruvate + CoA (R01196, EC 1.2.7.11). Catalysed by 2-oxoglutarate/2-oxoacid ferredoxin oxidoreductase subunit alpha: HKX69_14355; 2-oxoglutarate/2-oxoacid ferredoxin oxidoreductase subunit beta: HKX69_14360.
4. Enzyme N6-(dihydrolipoyl)lysine <=> Enzyme N6-(lipoyl)lysine. Enzyme N6-(dihydrolipoyl)lysine + NAD+ <=> Enzyme N6-(lipoyl)lysine + NADH + H+ (R07618, EC 1.8.1.4). Catalysed by dihydrolipoyl dehydrogenase: lpdA.

Further reactions
- alpha-D-Glucose <=> beta-D-Glucose (R01602, EC 5.1.3.3). Catalysed by aldose 1-epimerase: HKX69_16220, HKX69_23915, HKX69_23985.
- beta-D-Glucose => beta-D-Glucose 6-phosphate. ATP + beta-D-Glucose <=> ADP + beta-D-Glucose 6-phosphate (R01600, EC 2.7.1.2). Catalysed by glucokinase: HKX69_06595, HKX69_19045, HKX69_25300, HKX69_30850.
- beta-D-Glucose => beta-D-Glucose 6-phosphate. Polyphosphate + beta-D-Glucose <=> Polyphosphate + beta-D-Glucose 6-phosphate (R02187, EC 2.7.1.63). Catalysed by polyphosphate glucokinase: HKX69_12285.
- alpha-D-Glucose 6-phosphate <=> beta-D-Glucose 6-phosphate (R02739, EC 5.3.1.9). Catalysed by glucose-6-phosphate isomerase: pgi.
- alpha-D-Glucose 6-phosphate <=> beta-D-Fructose 6-phosphate (R02740, EC 5.3.1.9). Catalysed by glucose-6-phosphate isomerase: pgi.
- D-Fructose 6-phosphate <=> D-Fructose 1,6-bisphosphate. Diphosphate + D-Fructose 6-phosphate <=> Orthophosphate + D-Fructose 1,6-bisphosphate (R00764, EC 2.7.1.90). Catalysed by ATP-dependent phosphofructokinase / diphosphate-dependent phosphofructokinase: HKX69_10655, HKX69_25335, HKX69_30255.
- Pyruvate <=> Phosphoenolpyruvate. ATP + Pyruvate + Orthophosphate <=> AMP + Phosphoenolpyruvate + Diphosphate (R00206, EC 2.7.9.1). Catalysed by pyruvate, orthophosphate dikinase: HKX69_00310, HKX69_23600, HKX69_33530.
- Acetate => Acetyl-CoA. ATP + Acetate + CoA <=> AMP + Diphosphate + Acetyl-CoA (R00235, EC 6.2.1.1). Catalysed by acetyl-CoA synthetase: HKX69_06860, acs (HKX69_15640), acsA (HKX69_33735).
- Acetaldehyde <=> Acetate. Acetaldehyde + NAD+ + H2O <=> Acetate + NADH + H+ (R00710, EC 1.2.1.3). Catalysed by aldehyde dehydrogenase (NAD+): HKX69_12900, HKX69_15445, HKX69_27595.
- Acetaldehyde <=> Acetate. Acetaldehyde + NADP+ + H2O <=> Acetate + NADPH + H+ (R00711, EC 1.2.1.-). Catalysed by aldehyde dehydrogenase: HKX69_30410.
- Ethanol <=> Acetaldehyde. Ethanol + NADP+ <=> Acetaldehyde + NADPH + H+ (R00746, EC 1.1.1.2). Catalysed by alcohol dehydrogenase (NADP+): HKX69_12755.
- Ethanol <=> Acetaldehyde. Ethanol + NAD+ <=> Acetaldehyde + NADH + H+ (R00754, EC 1.1.1.1). Catalysed by S-(hydroxymethyl)glutathione dehydrogenase / alcohol dehydrogenase: HKX69_27600; alcohol dehydrogenase, propanol-preferring: HKX69_22155.
- D-Glucose 1-phosphate <=> alpha-D-Glucose 6-phosphate (R00959, EC 5.4.2.2). Catalysed by phosphoglucomutase: HKX69_32870.
- D-Glucose => alpha-D-Glucose 6-phosphate. Protein N(pi)-phospho-L-histidine + D-Glucose <=> Protein histidine + alpha-D-Glucose 6-phosphate (R02738, EC 2.7.1.199). Catalysed by sugar PTS system EIIA component: HKX69_29290.
- Salicin => Salicin 6-phosphate. Protein N(pi)-phospho-L-histidine + Salicin <=> Protein histidine + Salicin 6-phosphate (R04394, EC 2.7.1.-). Catalysed by sugar PTS system EIIA component: HKX69_29290.
- Salicin 6-phosphate => beta-D-Glucose 6-phosphate. Salicin 6-phosphate + H2O <=> Salicyl alcohol + beta-D-Glucose 6-phosphate (R05134, EC 3.2.1.86). Catalysed by 6-phospho-beta-glucosidase: HKX69_22625.
- Arbutin => Arbutin 6-phosphate. Protein N(pi)-phospho-L-histidine + Arbutin <=> Protein histidine + Arbutin 6-phosphate (R05132, EC 2.7.1.-). Catalysed by sugar PTS system EIIA component: HKX69_29290.
- Arbutin 6-phosphate => beta-D-Glucose 6-phosphate. Arbutin 6-phosphate + H2O <=> Hydroquinone + beta-D-Glucose 6-phosphate (R05133, EC 3.2.1.86). Catalysed by 6-phospho-beta-glucosidase: HKX69_22625.

Modules complete in this genome
- Glycolysis, core module involving three-carbon compounds (M00002)
- Gluconeogenesis, oxaloacetate => fructose-6P (M00003)
- Glycolysis (Embden-Meyerhof pathway), glucose => pyruvate (M00001)
- Pyruvate oxidation, pyruvate => acetyl-CoA (M00307)
